Organism: Triticum aestivum
Source: MapMan bin assignment (PLAZA 5.0)

Genes assigned to this bin (3):
- LOC123103922 (formate--tetrahydrofolate ligase)
- LOC123112155 (formate--tetrahydrofolate ligase)
- LOC123121658 (formate--tetrahydrofolate ligase)

MapMan bin: Coenzyme metabolism > tetrahydrofolate metabolism > tetrahydrofolate (THF) interconversions > 10-formyl-THF synthetase
Identifier: 7.5.7.1
Parent bin: Coenzyme metabolism > tetrahydrofolate metabolism > tetrahydrofolate (THF) interconversions
